MapMan bin: Protein homeostasis > autophagy > phagophore expansion > membrane shuttling > ATG9-2-18 membrane-recruiting complex > component ATG18
Species: Magnolia biondii
Database: MapMan bin assignment (PLAZA 5.0)
Identifier: 19.3.3.5.1.3
Parent bin: Protein homeostasis > autophagy > phagophore expansion > membrane shuttling > ATG9-2-18 membrane-recruiting complex

Genes assigned to this bin (7):
MBI15_g26078_MAGBIO MBI19_g44803_MAGBIO MBI18_g24130_MAGBIO MBI15_g31029_MAGBIO MBI18_g28250_MAGBIO MBI19_g13520_MAGBIO MBI02_g18407_MAGBIO
